Organism: Kroppenstedtia eburnea. Proteins placed by automatic annotation (unreviewed entries).

Sub-pathway: glycine from L-threonine
Step 1 of 2: L-threonine 3-dehydrogenase (EC 1.1.1.103). Genes: tdh (SAMN05421790_101354, A0A1N7ITS7)
  L-threonine + NAD(+) = (2S)-2-amino-3-oxobutanoate + NADH + H(+) [RHEA:13161]

Pathway: L-threonine degradation via oxydo-reductase pathway (amino-acid degradation) in Kroppenstedtia eburnea.
